RNA biosynthesis > RNA polymerase II-dependent transcription > transcription co-activation > MEDIATOR complex > regulatory kinase module
Tarenaya hassleriana, MapMan bin assignment (PLAZA 5.0)

Identifier: 15.3.4.4.4
Parent bin: RNA biosynthesis > RNA polymerase II-dependent transcription > transcription co-activation > MEDIATOR complex
Child terms with annotated genes: RNA biosynthesis > RNA polymerase II-dependent transcription > transcription co-activation > MEDIATOR complex > regulatory kinase module > component MED12 (2); RNA biosynthesis > RNA polymerase II-dependent transcription > transcription co-activation > MEDIATOR complex > regulatory kinase module > component MED13 (2); RNA biosynthesis > RNA polymerase II-dependent transcription > transcription co-activation > MEDIATOR complex > regulatory kinase module > component CDK8 (1); RNA biosynthesis > RNA polymerase II-dependent transcription > transcription co-activation > MEDIATOR complex > regulatory kinase module > component CycC (3)

RNA biosynthesis > RNA polymerase II-dependent transcription > transcription co-activation > MEDIATOR complex > regulatory kinase module > component MED12 (2):
THA.LOC104801439, THA.LOC104825837

RNA biosynthesis > RNA polymerase II-dependent transcription > transcription co-activation > MEDIATOR complex > regulatory kinase module > component MED13 (2):
- THA.LOC104810327
- THA.LOC104822680

RNA biosynthesis > RNA polymerase II-dependent transcription > transcription co-activation > MEDIATOR complex > regulatory kinase module > component CDK8 (1):
THA.LOC104818409

RNA biosynthesis > RNA polymerase II-dependent transcription > transcription co-activation > MEDIATOR complex > regulatory kinase module > component CycC (3):
- THA.LOC104822488
- THA.LOC104822487
- THA.LOC104818977
